# Nicotinate and nicotinamide metabolism - Chondrus crispus (carragheen)
KEGG pathway ccp00760
Organism: Chondrus crispus (carragheen) (Eukaryotes > Plants > Red algae > Florideophyceae)
Projected from a reference pathway through KEGG orthologs, so not all of it need apply to this organism.
Only part of this genome's gene assignments is listed here.
Class: Metabolism > Metabolism of cofactors and vitamins

[Reactions]
  Quinolinate => Nicotinate D-ribonucleotide. Nicotinate D-ribonucleotide + Diphosphate + CO2 <=> Quinolinate + 5-Phospho-alpha-D-ribose 1-diphosphate (R03348, EC 2.4.2.19). Catalysed by nicotinate-nucleotide pyrophosphorylase (carboxylating): CHC_T00000718001.
  Deamino-NAD+ => NAD+. ATP + Deamino-NAD+ + L-Glutamine + H2O <=> AMP + Diphosphate + NAD+ + L-Glutamate (R00257, EC 6.3.5.1). Catalysed by NAD+ synthase (glutamine-hydrolysing): CHC_T00008954001.
  Succinate semialdehyde => Succinate. Succinate semialdehyde + NAD+ + H2O <=> Succinate + NADH + H+ (R00713, EC 1.2.1.16). Catalysed by succinate-semialdehyde dehydrogenase / glutarate-semialdehyde dehydrogenase: CHC_T00008575001.
  Succinate semialdehyde => Succinate. Succinate semialdehyde + NADP+ + H2O <=> Succinate + NADPH + H+ (R00714, EC 1.2.1.16, 1.2.1.79). Catalysed by succinate-semialdehyde dehydrogenase / glutarate-semialdehyde dehydrogenase: CHC_T00008575001.
  Nicotinate D-ribonucleotide <=> Nicotinate. Nicotinate D-ribonucleotide + Diphosphate + ADP + Orthophosphate <=> Nicotinate + 5-Phospho-alpha-D-ribose 1-diphosphate + ATP + H2O + H+ (R01724, EC 6.3.4.21). Catalysed by nicotinate phosphoribosyltransferase: CHC_T00004416001.
  Nicotinate D-ribonucleotide => Nicotinate D-ribonucleoside. Nicotinate D-ribonucleotide + H2O <=> Nicotinate D-ribonucleoside + Orthophosphate (R03346, EC 3.1.3.5). Catalysed by 5'-nucleotidase: CHC_T00001495001, CHC_T00009111001.
  Deamino-NAD+ => Nicotinate D-ribonucleotide. Deamino-NAD+ + H2O <=> AMP + Nicotinate D-ribonucleotide (R03004, EC 3.6.1.22). Catalysed by NAD+ diphosphatase: CHC_T00000276001.
  NAD+ => Nicotinamide D-ribonucleotide. NAD+ + H2O <=> AMP + Nicotinamide D-ribonucleotide (R00103, EC 3.6.1.22). Catalysed by NAD+ diphosphatase: CHC_T00000276001.
  NAD+ => NADP+. ATP + NAD+ <=> ADP + NADP+ (R00104, EC 2.7.1.23). Catalysed by NAD+ kinase: CHC_T00003138001, CHC_T00004045001.
  NAD+ => Nicotinamide. NAD+ + Histone N6-acetyl-L-lysine + H2O <=> Nicotinamide + Histone-L-lysine + O-Acetyl-ADP-ribose + H+ (R10633, EC 2.3.1.286). Catalysed by NAD-dependent protein deacetylase/lipoamidase sirtuin 4: CHC_T00004236001; NAD-dependent protein deacetylase sirtuin 6: CHC_T00003572001.
  NAD+ => Nicotinamide. NAD+ + Protein N6-acetyl-L-lysine + H2O <=> Nicotinamide + Protein lysine + O-Acetyl-ADP-ribose + H+ (R10634, EC 2.3.1.286). Catalysed by NAD-dependent protein deacetylase/lipoamidase sirtuin 4: CHC_T00004236001; NAD-dependent protein deacetylase sirtuin 6: CHC_T00003572001.
  NAD+ <=> NADP+. NADPH + NAD+ + H+ <=> NADP+ + NADH + H+ (R13176, EC 7.1.1.1). Catalysed by proton-translocating NAD(P)+ transhydrogenase: CHC_T00008930001.
  Nicotinamide D-ribonucleotide => Nicotinamide-beta-riboside. Nicotinamide D-ribonucleotide + H2O <=> Nicotinamide-beta-riboside + Orthophosphate (R02323, EC 3.1.3.5). Catalysed by 5'-nucleotidase: CHC_T00001495001, CHC_T00009111001.
